Coenzyme A biosynthesis in Methylovulum psychrotolerans

Class: Cofactor biosynthesis. Proteins placed by automatic annotation (unreviewed entries).

Sub-pathway: CoA from (R)-pantothenate
Step 1 of 5: pantothenate kinase (EC 2.7.1.33). Genes: coaX (AADEFJLK_01311, A0A2S5CPI5)
  (R)-pantothenate + ATP = (R)-4'-phosphopantothenate + ADP + H(+) [RHEA:16373]
Step 3 of 5: phosphopantothenoylcysteine decarboxylase (EC 4.1.1.36); phosphopantothenate--cysteine ligase (CTP) (EC 6.3.2.5). Genes: coaBC (AADEFJLK_01002, A0A2S5CT09)
  N-[(R)-4-phosphopantothenoyl]-L-cysteine + H(+) = (R)-4'-phosphopantetheine + CO2 [RHEA:16793]
  (R)-4'-phosphopantothenate + L-cysteine + CTP = N-[(R)-4-phosphopantothenoyl]-L-cysteine + CMP + diphosphate + H(+) [RHEA:19397]
Step 4 of 5: pantetheine-phosphate adenylyltransferase (EC 2.7.7.3). Genes: coaD (AADEFJLK_02086, A0A1Z4BXZ8)
  (R)-4'-phosphopantetheine + ATP + H(+) = 3'-dephospho-CoA + diphosphate [RHEA:19801]
Step 5 of 5: dephospho-CoA kinase (EC 2.7.1.24). Genes: coaE (AADEFJLK_01534, A0A2S5CQ46)
  3'-dephospho-CoA + ATP = ADP + CoA + H(+) [RHEA:18245]
